CDP-diacylglycerol biosynthesis in Donghicola eburneus

Class: Phospholipid metabolism. Proteins placed by automatic annotation (unreviewed entries).

Sub-pathway: CDP-diacylglycerol from sn-glycerol 3-phosphate
Step 3 of 3: phosphatidate cytidylyltransferase (EC 2.7.7.41). Genes: KARMA_2521 (A0A1M4N2V1)
  a 1,2-diacyl-sn-glycero-3-phosphate + CTP + H(+) = a CDP-1,2-diacyl-sn-glycerol + diphosphate [RHEA:16229]
